AGORA2 Haemophilus parahaemolyticus CCUG 3716 3716T: Glycolysis/gluconeogenesis
Organism: Haemophilus parahaemolyticus CCUG 3716 3716T
23 reactions and 20 genes.
Reactions are grouped by the subsystem they have in other AGORA2 strains.

- Acetate + ATP + Coenzyme A -> Acetyl-CoA + AMP + Diphosphate in the cytoplasm. Acetyl Coenzyme A Synthetase (EC 6.2.1.1), no gene assigned. Rhea 23179; KEGG R00235; MetaNetX MNXR95413.
- S-Acetyldihydrolipoamide + Coenzyme A <-> Acetyl-CoA + dihydrolipoamide in the cytoplasm. pyruvate dehydrogenase (dihydrolipoamide) reversible (EC 2.3.1.12), encoded by B0185_RS03065. MetaNetX MNXR55828.
- dihydrolipoamide + Nicotinamide adenine dinucleotide -> proton + lipoamide + Nicotinamide adenine dinucleotide - reduced in the cytoplasm. pyruvate dehydrogenase (dihydrolipoamide dehydrogenase) (EC 1.8.1.4), encoded by B0185_RS03060 or B0185_RS03060. MetaNetX MNXR55548.
- Ethanol + Nicotinamide adenine dinucleotide <-> Acetaldehyde + proton + Nicotinamide adenine dinucleotide - reduced in the cytoplasm. alcohol dehydrogenase (ethanol) (EC 1.1.1.1, 1.1.1.71), encoded by B0185_RS07545. Rhea 25293; KEGG R00754; MetaNetX MNXR95725.
- D-Glycerate 2-phosphate <-> Water + Phosphoenolpyruvate in the cytoplasm. Enolase (EC 4.2.1.11), encoded by B0185_RS08800. Rhea 10167; KEGG R00658; MetaNetX MNXR97932.
- ADP + proton + Phosphoenolpyruvate -> ATP + Pyruvate in the cytoplasm. Pyruvate Kinase (EC 2.7.1.40), encoded by B0185_RS01005. Rhea 18160; KEGG R00200; MetaNetX MNXR103371.
- L-lactate + Nicotinamide adenine dinucleotide <-> proton + Nicotinamide adenine dinucleotide - reduced + Pyruvate in the cytoplasm. L-Lactate Dehydrogenase (EC 1.1.1.27), encoded by B0185_RS09195. Rhea 23447; KEGG R00703; MetaNetX MNXR101040.
- ATP + D-Fructose 1-phosphate -> ADP + D-Fructose 1,6-bisphosphate + proton in the cytoplasm. fructose-1-phosphate kinase (EC 2.7.1.56), encoded by B0185_RS08190 and unknown gene. MetaNetX MNXR2301.
- D-Fructose 1,6-bisphosphate <-> Dihydroxyacetone phosphate + Glyceraldehyde 3-phosphate in the cytoplasm. Fructose-Bisphosphate Aldolase (EC 4.1.2.13), encoded by B0185_RS05400. Rhea 14732; KEGG R01068; MetaNetX MNXR99459.
- Dihydroxyacetone phosphate <-> Glyceraldehyde 3-phosphate in the cytoplasm. Triose-Phosphate Isomerase (EC 5.3.1.1), encoded by B0185_RS09265. KEGG R01015; MetaNetX MNXR104918.
- Glyceraldehyde 3-phosphate + Nicotinamide adenine dinucleotide + hydrogenphosphate <-> 3-Phospho-D-glyceroyl phosphate + proton + Nicotinamide adenine dinucleotide - reduced in the cytoplasm. Glyceraldehyde-3-Phosphate Dehydrogenase (EC 1.2.1.12, 1.2.1.59), encoded by B0185_RS00545. Rhea 10303; KEGG R01061; MetaNetX MNXR100040.
- 3-Phospho-D-glycerate + ATP <-> 3-Phospho-D-glyceroyl phosphate + ADP in the cytoplasm. Phosphoglycerate Kinase (EC 2.7.2.3), encoded by B0185_RS05405. Rhea 14804; KEGG R01512; MetaNetX MNXR102538.
- D-Fructose 1,6-bisphosphate + Water -> D-Fructose 6-phosphate + hydrogenphosphate in the cytoplasm. Fructose-Bisphosphatase (EC 3.1.3.11), encoded by B0185_RS01405 or B0185_RS06415. MetaNetX MNXR99465.
- beta-D-glucose 6-phosphate <-> D-Fructose 6-phosphate in the cytoplasm. beta-D-Glucose 6-phosphate ketol-isomerase (EC 5.3.1.9), encoded by B0185_RS06180. MetaNetX MNXR82946.
- ATP + D-Fructose 6-phosphate -> ADP + D-Fructose 1,6-bisphosphate + proton in the cytoplasm. Phosphofructokinase (EC 2.7.1.11), encoded by B0185_RS00220. MetaNetX MNXR102507.
- D-Glucose 6-phosphate <-> D-Fructose 6-phosphate in the cytoplasm. Glucose-6-Phosphate Isomerase (EC 5.3.1.9), encoded by B0185_RS06180. MetaNetX MNXR102535.
- D-Glucose 1-phosphate + Water -> D-glucose + hydrogenphosphate in the cytoplasm. Glucose-1-phosphatase, irreversible, encoded by B0185_RS09240.
- beta D-glucose <-> D-glucose in the cytoplasm. aldose 1-epimerase (glucose), reversible (EC 5.1.3.3), encoded by B0185_RS06930 or B0185_RS00665. MetaNetX MNXR93728.
- ATP + D-glucose -> ADP + D-Glucose 6-phosphate + proton in the cytoplasm. Hexokinase (D-Glucose:ATP) (EC 2.7.1.1, 2.7.1.2), no gene assigned. Rhea 17828; KEGG R00299; MetaNetX MNXR100612.
- D-Glucose 6-phosphate <-> beta-D-glucose 6-phosphate in the cytoplasm. alpha-D-Glucose 6-phosphate ketol-isomerase (EC 5.3.1.9), encoded by B0185_RS06180. MetaNetX MNXR69084.
- ATP + D-Glucose 1-phosphate + proton -> ADP alpha-D-glucoside(2-) + Diphosphate in the cytoplasm. glucose-1-phosphate adenylyltransferase (EC 2.7.7.27), encoded by B0185_RS08860 and unknown gene. MetaNetX MNXR33815.
- ATP + D-Tagatose 6-phosphate -> ADP + proton + D-Tagatose 1,6-biphosphate in the cytoplasm. Phosphofructokinase (EC 2.7.1.11), encoded by (unknown gene and B0185_RS08190) or B0185_RS00220. MetaNetX MNXR4173.
- D-Glycerate 2-phosphate <-> 3-Phospho-D-glycerate in the cytoplasm. Phosphoglycerate Mutase (EC 5.4.2.1, 5.4.2.11, 5.4.2.12), encoded by B0185_RS04865. Rhea 15904; KEGG R01518; MetaNetX MNXR102547.